Organism: Zoysia japonica ssp. nagirizaki
Source: MapMan bin assignment (PLAZA 5.0)

Genes assigned to this bin (4):
Zjn_sc00041.1.g01590.1.am.mk, Zjn_sc00027.1.g03670.1.sm.mk, Zjn_sc00037.1.g00990.1.sm.mkhc, Zjn_sc00036.1.g03080.1.sm.mkhc

MapMan bin: Cellular respiration > oxidative phosphorylation > ATP synthase complex > membrane MF0 subcomplex > subunit g
Identifier: 2.4.6.1.5
Parent bin: Cellular respiration > oxidative phosphorylation > ATP synthase complex > membrane MF0 subcomplex
